1,4-dihydroxy-2-naphthoate biosynthesis in Kocuria palustris PEL

Class: Quinol/quinone metabolism. Proteins placed by automatic annotation (unreviewed entries).

Sub-pathway: 1,4-dihydroxy-2-naphthoate from chorismate
Step 2 of 7: 2-succinyl-5-enolpyruvyl-6-hydroxy-3-cyclohexene-1-carboxylic-acid synthase (EC 2.2.1.9). Genes: menD (C884_01751, M2XWP5)
  isochorismate + 2-oxoglutarate + H(+) = 5-enolpyruvoyl-6-hydroxy-2-succinyl-cyclohex-3-ene-1-carboxylate + CO2 [RHEA:25593]
Step 4 of 7: o-succinylbenzoate synthase (EC 4.2.1.113). Genes: menC (C884_01753, M2YFB2)
  (1R,6R)-6-hydroxy-2-succinyl-cyclohexa-2,4-diene-1-carboxylate = 2-succinylbenzoate + H2O [RHEA:10196]
Step 6 of 7: 1,4-dihydroxy-2-naphthoyl-CoA synthase (EC 4.1.3.36). Genes: menB (C884_01760, M2WFD0)
  2-succinylbenzoyl-CoA + H(+) = 1,4-dihydroxy-2-naphthoyl-CoA + H2O [RHEA:26562]
